MapMan bin: Phytohormone action > auxin > biosynthesis > indole-3-acetamide (IAM) pathway > indole-3-acetamide hydrolase
Species: Avicennia marina
Database: MapMan bin assignment (PLAZA 5.0)
Identifier: 11.2.1.2.1
Parent bin: Phytohormone action > auxin > biosynthesis > indole-3-acetamide (IAM) pathway

Genes assigned to this bin (1):
- MSTRG.8132
